Organism: Candidatus Planktophila limnetica. Proteins placed by automatic annotation (unreviewed entries).

Sub-pathway: L-kynurenine from L-tryptophan
Step 1 of 2: tryptophan 2,3-dioxygenase (EC 1.13.11.11). Genes: kynA (PHILAsVB114_00270, A0A249LDR4)
  L-tryptophan + O2 = N-formyl-L-kynurenine [RHEA:24536]

Pathway: L-tryptophan degradation via kynurenine pathway (amino-acid degradation) in Candidatus Planktophila limnetica.
